UMP biosynthesis via salvage pathway in Pelistega ratti

Class: Pyrimidine metabolism. Proteins placed by automatic annotation (unreviewed entries).

Sub-pathway: UMP from uracil
Step 1 of 1: uracil phosphoribosyltransferase (EC 2.4.2.9). Genes: upp (F9B74_00245, A0A6L9Y320)
  UMP + diphosphate = 5-phospho-alpha-D-ribose 1-diphosphate + uracil [RHEA:13017]
